Organism: Fragaria vesca subsp. Vesca
Source: Fvesca_vescaCyc enzyme list, placed on PMN pathways by enzyme name (computationally predicted pathway/genome database)

Steps:
1. chitin + H2O => 2 chitodextrin (EC 3.2.1.14)
   enzyme: endochitinase, encoded by FvH4_2g16190, FvH4_6g44501, FvH4_2g31570, FvH4_2g40880, FvH4_3g03881, FvH4_3g03882, FvH4_7g15560, FvH4_7g15680, FvH4_3g34301, FvH4_3g34320, FvH4_3g34450, FvH4_3g36090, FvH4_3g39481, FvH4_7g30230, FvH4_7g30780, FvH4_4g10600, FvH4_4g10610, FvH4_4g10640, FvH4_5g27250, FvH4_5g34303, FvH4_1g01321, FvH4_1g01340, FvH4_1g01362, FvH4_1g01364, FvH4_1g01382, FvH4_1g01383, FvH4_1g10640, FvH4_1g10641, FvH4_1g10642, FvH4_1g10643, FvH4_1g10650, FvH4_1g10660, FvH4_1g10661, FvH4_6g05690, FvH4_1g24210, FvH4_1g26180, FvH4_6g24132, FvH4_6g27980
2. a chitodextrin [out] => a chitodextrin [in]
   no enzyme is linked to this step in the database
3. a chitodextrin + n H2O => n N,N'-diacetylchitobiose + N,N',N''-triacetylchitotriose (EC 3.2.1.202)
   no enzyme is linked to this step in the database
4. N,N',N''-triacetylchitotriose + H2O => N,N'-diacetylchitobiose + N-acetyl-D-glucosamine (EC 3.2.1.52)
   no enzyme is linked to this step in the database
5. N,N'-diacetylchitobiose + H2O => 2 N-acetyl-D-glucosamine (EC 3.2.1.52)
   no enzyme is linked to this step in the database
   follows step 3

Genes (38): FvH4_2g16190, FvH4_6g44501, FvH4_2g31570, FvH4_2g40880, FvH4_3g03881, FvH4_3g03882, FvH4_7g15560, FvH4_7g15680, FvH4_3g34301, FvH4_3g34320, FvH4_3g34450, FvH4_3g36090, FvH4_3g39481, FvH4_7g30230, FvH4_7g30780, FvH4_4g10600, FvH4_4g10610, FvH4_4g10640, FvH4_5g27250, FvH4_5g34303, FvH4_1g01321, FvH4_1g01340, FvH4_1g01362, FvH4_1g01364, FvH4_1g01382, FvH4_1g01383, FvH4_1g10640, FvH4_1g10641, FvH4_1g10642, FvH4_1g10643, FvH4_1g10650, FvH4_1g10660, FvH4_1g10661, FvH4_6g05690, FvH4_1g24210, FvH4_1g26180, FvH4_6g24132, FvH4_6g27980

The pathway described above is: chitin degradation II (Vibrio)

Identifier: PWY-6902
Pathway class: Chitin Degradation; Glycan Pathways
Evidence in the reference record: computational

Summary (from the reference record of this pathway):
General Background Chitin is the second most abundant biologically produced polymer (cellulose is the most abundant). Chitin is found in the cell walls of fungi, yeast and green algae, as well as the exoskeletons of crustaceans (including planktonic types) and insects. In the marine environment chitin is an abundant polysaccharide that is a source of carbon and nitrogen for marine organisms. Its degradation by several genera of marine chitinolytic bacteria is part of the cycling of nutrients in ocean water. In addition to ocean water, chitinase genes have been identified in bacteria from freshwater and saline lakes, estuaries, and soil. Within bacteria, the ability to degrade chitin appears to be limited to the Proteobacteria, Bacteroidetes, Actinobacteria and Firmicutes (in [PMID 17933912] and reviewed in [PMID 21607543]). Some bacterial species have been shown to contain multiple chitinase genes to efficiently utilize different forms of chitin and some of its by-products [PMID 16535505]. Chitin degradation is also important in the terrestrial environment where it is degraded by chitinolytic enzymes in plants, fungi, insects and mammals, as well as other bacteria. The pathway shown here is the beginning of the chitin catabolic pathway as studied in the family Vibrionaceae (the later part of the pathway is described in chitin derivatives degradation. However, since the enzymes EC 3.2.1.14, chitinase and EC 3.2.1.52, β-N-acetylhexosaminidase are also found in many other organisms, this segment of the pathway is potentially present in a wide taxonomic range. About This Pathway The chitin catabolic pathway has been studied in species of the genus Vibrio [PMID 1761533, 11850417, 17933912, 19553519]. The proposed pathway shown here for Vibrio cholerae and Vibrio furnissii involves a core set of genes that appear to be conserved in members of the family Vibrionaceae. The predicted gene functions are based on a combination of biochemical evidence in Vibrio species, microarray expression data, experimental evidence, and bioinformatic predictions [PMID 17933912]. Overall, chitin utilization is a highly complex process that has been divided into several stages (sensing, attachment, extracellular degradation, uptake and catabolism) and involves many genes [PMID 14699052, 14983042]. The overall pathway spans the extracellular space, periplasm, and cytosol. This pathway shows reactions that can occur in the extracellular space and periplasm, as proposed and summarized in [PMID 17933912]. The cytosolic reactions are shown in pathway chitin derivatives degradation as indicated by the pathway link. Several extracellular chitinases break down the chitin polymer into chitodextrins greater than two residues in length (N-acetyl-D-glucosamine oligosaccharides, GlcNAcn) [PMID 9791107, 14983042, 16535505]. These oligosaccharides are transported into the periplasm via a specific outer membrane known as chitoporin [PMID 10913115]. Any GlcNAc monomers (N-acetyl-D-glucosamine) or GlcNAc dimers (N,N'-diacetylchitobiose) are believed to enter via nonspecific outer membrane porins (not shown) [PMID 17933912]. In the periplasm, chitodextrinases [PMID 8969204] and β-N-acetylglucosaminidases [PMID 8969205] degrade the GlcNAc oligosaccharides to monomers and dimers. The dimer (N,N'-diacetylchitobiose) is transported across the inner membrane into the cytosol by an ABC-type transporter (as shown in pathway chitin derivatives degradation) [PMID 14699052, 8969203, 17933912]. The monomer (N-acetyl-D-glucosamine) can be transported across the inner membrane into the cytosol with concomitant phosphorylation to N-acetyl-D-glucosamine 6-phosphate by a PTSGlcNAc transporter (as shown in pathway chitin derivatives degradation) [PMID 8969209, 14699052, 17933912]. The Vibrio furnissii GlcNAc/Glc PTS permease has been partially characterized [PMID 8969209]. Although not shown in this pathway, it has been suggested that because some forms of natural chitin can contain deacetylated residues (see chitin deacetylase and [PMID 16878976]) partially deacetylated chitooligosaccharides might also be found in the periplasm ([PMID 17933912]). For example, the disaccharide GlcNAc-GlcN (N-acetyl-β-D-glucosaminyl-(1→4)-D-glucosamine) was proposed to be catabolized in the periplasm by a deacetylase (VC1280) [PMID 17933912]. However, the VC1280 enzyme (see chitin oligosaccharide deacetylase) was shown by [PMID 17884842] to be secreted into the extracellular medium. It was specific for the penultimate GlcNAc moiety at the nonreducing end of chitooligosaccharides, but its action on substrate GlcNAc-GlcN was not experimentally tested. If the proposed product (GlcN)2 (chitobiose) is present in the periplasm, it could undergo PTS transport into the cytosol with concomitant phosphorylation [PMID 14983042, 17933912] as shown in pathway chitin derivatives degradation. Some other Vibrio species such as Vibrio parahaemolyticus and Vibrio alginolyticus, contain a gene that encodes an extracellular chitin disaccharide deacetylase, EC 3.5.1.105 (see chitin oligosaccharide deacetylase and chitin disaccharide deacetylase for these organisms, respectively). These enzymes hydrolyze the acetamide bond at the reducing end residue of N,N'-diacetylchitobiose (the major hydrolysis product of extracellular chitinase) to produce extracellular GlcNAc-GlcN (N-acetyl-β-D-glucosaminyl-(1→4)-D-glucosamine). This latter compound has been shown in Vibrio parahaemolyticus to be a specific inducer of chitinolytic enzyme synthesis and also a chemotactic attractant in these organisms [PMID 19553519, 21575022]. Carnivorous Plants A few plants have specialized their physiology to consume and digest insects as a source of nutrients [PMID 20009546]. Several species of carnivorous plants are known, including Nepenthes, popularly known as the pitcher plant. These plants produce pitchers, specialized morphological adaptations geared to trap, retain and digest insects [PMID 21135573]. The pitchers contain a highly acidic fluid rich in digestive enzymes. Studies have shown that when a prey is trapped the pH in the pitcher fluid drops due to the activity of proton pumps [PMID 11525511]. Several enzymes have been reported in the pitcher fluid, including β-D-xylosidase, β-1,3-glucanase and chitinases. The chitinases are essential for the degradation of the hard chitin exteriors of the insect prey [PMID 18183948].
